PpGpp biosynthesis in Prauserella sediminis

Class: Purine metabolism. Proteins placed by automatic annotation (unreviewed entries).

Sub-pathway: ppGpp from GTP
Step 1 of 2: GTP diphosphokinase (EC 2.7.6.5). Genes: FB384_004688 (A0A839XUL6)
  GTP + ATP = guanosine 3'-diphosphate 5'-triphosphate + AMP [RHEA:22088]
